# Virion - Adenovirus - Thunnus thynnus (Atlantic bluefin tuna)
KEGG pathway tty03267
Organism: Thunnus thynnus (Atlantic bluefin tuna) (Eukaryotes > Animals > Fishes > other Teleostei)
Projected from a reference pathway through KEGG orthologs, so not all of it need apply to this organism.
Class: Genetic Information Processing > Information processing in viruses

[Genes]
  vsig8a (137171318): coxsackievirus and adenovirus receptor [K06788]
  vsig8b (137192891): coxsackievirus and adenovirus receptor [K06788]
  cxadr (137195234): coxsackievirus and adenovirus receptor [K06788]
